EMBL GEMs Tepidanaerobacter syntrophicus JL: Nucleotide Salvage Pathway
Organism: Tepidanaerobacter syntrophicus JL
75 reactions and 37 genes.
The model file names no subsystems; reactions are grouped by the subsystem or pathway that their identifiers have in BiGG, VMH, KEGG or MetaCyc, so a group may be only a fragment of its pathway.

- AMP + ATP ⇌ 2 ADP in the cytosol. Adenylate kinase (EC 2.7.4.3), encoded by WP_059031749.1.
- AMP + GTP ⇌ ADP + GDP in the cytosol. Adentylate kinase (GTP) (EC 2.7.4.4), encoded by WP_059031749.1.
- ATP → CAMP + Diphosphate in the cytosol. Adenylate cyclase (EC 4.6.1.1), encoded by WP_059032781.1.
- CAMP + H2O → AMP + H+ in the cytosol. 3',5'-cyclic-nucleotide phosphodiesterase (EC 3.1.4.53), encoded by WP_059032607.1.
- ATP + H+ + H2O → ITP + Ammonium in the cytosol. ATP amine hydrolysis (spontaneous) (EC 3.5.4.18), spontaneous (no gene).
- AMP + ITP ⇌ ADP + IDP in the cytosol. Adentylate kinase (ITP), encoded by WP_059031749.1.
- H2O + ITP → H+ + IMP + Diphosphate in the cytosol. Nucleoside triphosphate pyrophosphorylase (itp) (EC 3.6.1.8), encoded by WP_059031792.1.
- ATP + CMP ⇌ ADP + CDP in the cytosol. Cytidylate kinase (CMP) (EC 2.7.4.25), encoded by WP_059033990.1.
- ATP + CDP ⇌ ADP + CTP in the cytosol. Nucleoside-diphosphate kinase (ATP:CDP) (EC 2.7.4.6), encoded by WP_059034307.1.
- CTP + H2O → CMP + H+ + Diphosphate in the cytosol. Nucleoside triphosphate pyrophosphorylase (ctp) (EC 3.6.1.8), encoded by WP_059031792.1.
- CTP + Reduced thioredoxin → DCTP + H2O + Oxidized thioredoxin in the cytosol. Ribonucleoside triphosphate reductase  CTP (EC 1.17.4.2), encoded by WP_059031260.1.
- ATP + DCDP ⇌ ADP + DCTP in the cytosol. Nucleoside-diphosphate kinase (ATP:dCDP) (EC 2.7.4.6), encoded by WP_059034307.1.
- DCTP + H2O → DCMP + H+ + Diphosphate in the cytosol. Nucleoside triphosphate pyrophosphorylase (dctp) (EC 3.6.1.65), encoded by WP_059031792.1.
- ATP + DCMP ⇌ ADP + DCDP in the cytosol. Cytidylate kinase (dCMP) (EC 2.7.4.25), encoded by WP_059033990.1.
- CDP + Reduced thioredoxin → DCDP + H2O + Oxidized thioredoxin in the cytosol. Ribonucleoside-diphosphate reductase (CDP) (EC 1.17.4.1), encoded by WP_059031925.1 or WP_059033236.1.
- Deoxycytidine + H+ + H2O → Deoxyuridine + Ammonium in the cytosol. Deoxycytidine deaminase (EC 3.5.4.5), encoded by WP_083497667.1.
- Deoxyuridine + Phosphate ⇌ 2-Deoxy-D-ribose 1-phosphate + Uracil in the cytosol. Deoxyuridine phosphorylase (EC 2.4.2.4), encoded by WP_059032549.1 or WP_083497666.1.
- Deoxyadenosine + Phosphate ⇌ 2-Deoxy-D-ribose 1-phosphate + Adenine in the cytosol. Purine-nucleoside phosphorylase (Deoxyadenosine) (EC 2.4.2.1), encoded by WP_059032549.1.
- Deoxyguanosine + Phosphate ⇌ 2-Deoxy-D-ribose 1-phosphate + Guanine in the cytosol. Purine-nucleoside phosphorylase (Deoxyguanosine) (EC 2.4.2.4), encoded by WP_059032549.1.
- Deoxyinosine + Phosphate ⇌ 2-Deoxy-D-ribose 1-phosphate + Hypoxanthine in the cytosol. Purine-nucleoside phosphorylase (Deoxyinosine) (EC 2.4.2.4), encoded by WP_059032549.1.
- Phosphate + Thymidine ⇌ 2-Deoxy-D-ribose 1-phosphate + Thymine in the cytosol. Thymidine phosphorylase (EC 2.4.2.4), encoded by WP_083497666.1.
- Hypoxanthine + 5-Phospho-alpha-D-ribose 1-diphosphate → IMP + Diphosphate in the cytosol. Hypoxanthine phosphoribosyltransferase (Hypoxanthine) (EC 2.4.2.8), encoded by WP_059032368.1.
- Inosine + Phosphate ⇌ Hypoxanthine + Alpha-D-Ribose 1-phosphate in the cytosol. Purine-nucleoside phosphorylase (Inosine) (EC 2.4.2.15), encoded by WP_059032549.1.
- Adenosine + Phosphate ⇌ Adenine + Alpha-D-Ribose 1-phosphate in the cytosol. Purine-nucleoside phosphorylase (Adenosine) (EC 2.4.2.1), encoded by WP_059032549.1.
- Adenine + 5-Phospho-alpha-D-ribose 1-diphosphate → AMP + Diphosphate in the cytosol. Adenine phosphoribosyltransferase (EC 2.4.2.8), encoded by WP_059033863.1.
- Guanosine + Phosphate ⇌ Guanine + Alpha-D-Ribose 1-phosphate in the cytosol. Purine-nucleoside phosphorylase (Guanosine) (EC 2.4.2.15), encoded by WP_059032549.1.
- Guanine + 5-Phospho-alpha-D-ribose 1-diphosphate → GMP + Diphosphate in the cytosol. Guanine phosphoribosyltransferase (EC 2.4.2.8), encoded by WP_059032368.1 or WP_059033863.1.
- ATP + GMP ⇌ ADP + GDP in the cytosol. Guanylate kinase (GMP:ATP) (EC 2.7.4.8), encoded by WP_059033818.1.
- Phosphate + Xanthosine ⇌ Alpha-D-Ribose 1-phosphate + Xanthine in the cytosol. Purine-nucleoside phosphorylase (Xanthosine) (EC 2.4.2.1), encoded by WP_059032549.1.
- Phosphate + Uridine ⇌ Alpha-D-Ribose 1-phosphate + Uracil in the cytosol. Pyrimidine-nucleoside phosphorylase (uracil) (EC 2.4.2.3), encoded by WP_083497666.1.
- 5,6-dihydrouracil + Nicotinamide adenine dinucleotide ⇌ H+ + Nicotinamide adenine dinucleotide - reduced + Uracil in the cytosol. Dihydrouracil dehydrogenase (NAD) (EC 1.3.1.1), encoded by WP_059032766.1 and WP_059032767.1.
- 5-Phospho-alpha-D-ribose 1-diphosphate + Uracil → Diphosphate + UMP in the cytosol. Uracil phosphoribosyltransferase (EC 2.4.2.9), encoded by WP_059031079.1 or WP_059033792.1.
- ATP + UMP ⇌ ADP + UDP in the cytosol. UMP kinase (EC 2.7.4.4), encoded by WP_059033990.1 or WP_059034109.1.
- 5-Phospho-alpha-D-ribose 1-diphosphate + Xanthine → Diphosphate + Xanthosine 5'-phosphate in the cytosol. Xanthine phosphoribosyltransferase (EC 2.4.2.8), encoded by WP_059031961.1.
- 2 GTP → 2 Diphosphate + Cyclic diguanosine monophosphate in the cytosol. Diguanylate cyclase, encoded by WP_059031377.1 or WP_059031378.1 or WP_059032607.1 or WP_059033008.1 or WP_059033327.1 or WP_059033564.1.
- GTP + H+ + H2O → Ammonium + XTP in the cytosol. GTP amine hydrolysis (spontaneous), spontaneous (no gene).
- H2O + XTP → H+ + Diphosphate + Xanthosine 5'-phosphate in the cytosol. Nucleoside triphosphate pyrophosphorylase (xtp) (EC 3.6.1.66), encoded by WP_059031584.1.
- H2O + 5-Phosphoguanylyl(3->5)guanosine → 2 GMP + H+ in the cytosol. Linear diguanylate phosphodiesterase, no gene assigned.
- ATP + GDP ⇌ ADP + GTP in the cytosol. Nucleoside-diphosphate kinase (ATP:GDP) (EC 2.7.4.6), encoded by WP_059034307.1.
- ATP + UDP ⇌ ADP + UTP in the cytosol. Nucleoside-diphosphate kinase (ATP:UDP) (EC 2.7.4.6), encoded by WP_059034307.1.
- H2O + UTP → H+ + Diphosphate + UMP in the cytosol. Nucleoside triphosphate pyrophosphorylase (utp) (EC 3.6.1.8), encoded by WP_059031792.1.
- Reduced thioredoxin + UTP → DUTP + H2O + Oxidized thioredoxin in the cytosol. Ribonucleoside triphosphate reductase  UTP (EC 1.17.4.2), encoded by WP_059031260.1.
- DUTP + H2O → DUMP + H+ + Diphosphate in the cytosol. DUTP diphosphatase (EC 3.6.1.23), encoded by WP_059034075.1.
- DUMP + 5,10-Methylenetetrahydrofolate → 7,8-Dihydrofolate + DTMP in the cytosol. Thymidylate synthase (EC 2.1.1.45), encoded by WP_059031474.1 or WP_059032600.1.
- ATP + DTMP ⇌ ADP + DTDP in the cytosol. DTMP kinase (EC 2.7.4.9), encoded by WP_059032063.1.
- ATP + DTDP ⇌ ADP + DTTP in the cytosol. Nucleoside-diphosphate kinase (ATP:dTDP) (EC 2.7.4.6), encoded by WP_059034307.1.
- DTTP + H2O → DTMP + H+ + Diphosphate in the cytosol. Nucleoside triphosphate pyrophosphorylase (dttp) (EC 3.6.1.19), encoded by WP_059031792.1.
- ATP + DUMP ⇌ ADP + DUDP in the cytosol. Uridylate kinase (dUMP) (EC 2.7.4.9), encoded by WP_059032063.1 or WP_059033990.1 or WP_059034109.1.
- ATP + DUDP ⇌ ADP + DUTP in the cytosol. Nucleoside-diphosphate kinase (ATP:dUDP) (EC 2.7.4.6), encoded by WP_059034307.1.
- ATP + H+ + Nicotinate D-ribonucleotide ⇌ Deamino-NAD+ + Diphosphate in the cytosol. Nicotinate-nucleotide adenylyltransferase (EC 2.7.7.18), encoded by WP_083497742.1.
- CMP + H2O → Cytidine + Phosphate in the cytosol. 5'-nucleotidase (CMP) (EC 3.1.3.91), encoded by WP_059034001.1.
- Cytidine + H+ + H2O → Ammonium + Uridine in the cytosol. Cytidine deaminase (EC 3.5.4.5), encoded by WP_083497667.1.
- ATP + Uridine → ADP + H+ + UMP in the cytosol. Uridine kinase  ATPUridine (EC 2.7.1.48), encoded by WP_059031458.1.
- GTP + Uridine → GDP + H+ + UMP in the cytosol. Uridine kinase (GTP:Uridine) (EC 2.7.1.48), encoded by WP_059031458.1.
- Cytidine + GTP → CMP + GDP + H+ in the cytosol. Cytidine kinase (GTP) (EC 2.7.1.48), encoded by WP_059031458.1.
- AMP + H2O → Adenosine + Phosphate in the cytosol. 5'-nucleotidase (AMP) (EC 3.1.3.5), encoded by WP_059034001.1.
- Adenosine + H+ + H2O → Inosine + Ammonium in the cytosol. Adenosine deaminase (EC 3.5.4.4), encoded by WP_083497678.1.
- Adenosine + ATP → ADP + AMP + H+ in the cytosol. Adenosine kinase (EC 2.7.1.74), encoded by WP_059031749.1.
- GTP + H2O → GMP + H+ + Diphosphate in the cytosol. Nucleoside triphosphate pyrophosphorylase (gtp) (EC 3.6.1.8), encoded by WP_059031792.1.
- ATP + H2O → AMP + H+ + Diphosphate in the cytosol. Nucleoside triphosphate pyrophosphorylase (atp) (EC 3.6.1.8), encoded by WP_059031792.1.
- ADP + Reduced thioredoxin → DADP + H2O + Oxidized thioredoxin in the cytosol. Ribonucleoside-diphosphate reductase (ADP) (EC 1.17.4.1), encoded by WP_059031925.1 or WP_059033236.1.
- ATP + DAMP ⇌ ADP + DADP in the cytosol. Deoxyadenylate kinase (EC 2.7.4.3), encoded by WP_059031488.1 or WP_059031749.1.
- ATP + DADP ⇌ ADP + DATP in the cytosol. Nucleoside-diphosphate kinase (ATP:dADP) (EC 2.7.4.6), encoded by WP_059034307.1.
- DATP + H+ + H2O → DITP + Ammonium in the cytosol. DATP amine hydrolysis (spontaneous), spontaneous (no gene).
- DITP + H2O → DIMP + H+ + Diphosphate in the cytosol. Nucleoside triphosphate pyrophosphorylase (ditp) (EC 3.6.1.66), encoded by WP_059031584.1 or WP_059031792.1.
- DIMP + H2O → Deoxyinosine + Phosphate in the cytosol. 5'-nucleotidase (dIMP), no gene assigned.
- DATP + H2O → DAMP + H+ + Diphosphate in the cytosol. Nucleoside triphosphate pyrophosphorylase (datp) (EC 3.6.1.19), encoded by WP_059031792.1.
- GDP + Reduced thioredoxin → DGDP + H2O + Oxidized thioredoxin in the cytosol. Ribonucleoside-diphosphate reductase (GDP) (EC 1.17.4.1), encoded by WP_059031925.1 or WP_059033236.1.
- ATP + DGMP ⇌ ADP + DGDP in the cytosol. Deoxyguanylate kinase (dGMP:ATP) (EC 2.7.4.8), encoded by WP_059033818.1.
- ATP + DGDP ⇌ ADP + DGTP in the cytosol. Nucleoside-diphosphate kinase (ATP:dGDP) (EC 2.7.4.6), encoded by WP_059034307.1.
- DGTP + H2O → DGMP + H+ + Diphosphate in the cytosol. Nucleoside triphosphate pyrophosphorylase (dgtp) (EC 3.6.1.19), encoded by WP_059031792.1.
- DGTP + H2O → Deoxyguanosine + Inorganic triphosphate in the cytosol. Nucleoside triphosphate tripolyhydrolase (EC 3.1.5.1), encoded by WP_059032948.1.
- Reduced thioredoxin + UDP → DUDP + H2O + Oxidized thioredoxin in the cytosol. Ribonucleoside-diphosphate reductase (UDP) (EC 1.17.4.1), encoded by WP_059031925.1 or WP_059033236.1.
- ATP + Reduced thioredoxin → DATP + H2O + Oxidized thioredoxin in the cytosol. Ribonucleoside triphosphate reductase  ATP (EC 1.17.4.2), encoded by WP_059031260.1.
- GTP + Reduced thioredoxin → DGTP + H2O + Oxidized thioredoxin in the cytosol. Ribonucleoside triphosphate reductase  GTP (EC 1.17.4.2), encoded by WP_059031260.1.

Genes: WP_083497678.1, WP_059031749.1, WP_059032781.1, WP_059033863.1, WP_083497667.1, WP_059031458.1, WP_059033990.1, WP_059031488.1, WP_059033818.1, WP_059031377.1, WP_059031378.1, WP_059032607.1, WP_059033008.1, WP_059033327.1, WP_059033564.1, WP_059032063.1, WP_059032766.1, WP_059032767.1, WP_059032549.1, WP_083497666.1, WP_059034075.1, WP_059032368.1, WP_059034307.1, WP_083497742.1, WP_059034001.1, WP_059031792.1, WP_059031584.1, WP_059032948.1, WP_059031925.1, WP_059033236.1, WP_059031260.1, WP_059031474.1, WP_059032600.1, WP_059034109.1, WP_059031079.1, WP_059033792.1, WP_059031961.1